Organism: Pseudolysinimonas yzui. Proteins placed by automatic annotation (unreviewed entries).

Sub-pathway: UDP from UMP (UMPK route)
Step 1 of 1: UMP kinase (EC 2.7.4.22). Genes: pyrH (GCM10011600_03590, A0A8J3LXP0)
  UMP + ATP = UDP + ADP [RHEA:24400]

Sub-pathway: CTP from UDP
Step 2 of 2: CTP synthase (glutamine hydrolyzing) (EC 6.3.4.2). Genes: pyrG (GCM10011600_09920, A0A8J3M0T8)
  UTP + L-glutamine + ATP + H2O = CTP + L-glutamate + ADP + phosphate + 2 H(+) [RHEA:26426]
  UTP + NH4(+) + ATP = CTP + ADP + phosphate + 2 H(+) [RHEA:16597]
  L-glutamine + H2O = L-glutamate + NH4(+) [RHEA:15889]

Pathway: CTP biosynthesis via de novo pathway (pyrimidine metabolism) in Pseudolysinimonas yzui.
